A KEGG organism pathway
Organism: Paraconexibacter sp. AEG42_29 (Prokaryotes > Bacteria > Actinomycetota > Paraconexibacter)
Genes are placed on KEGG's reference pathway by orthology. The organism may not use every step.
Only part of this genome's gene assignments is listed here.

[Reaction sequence 1 (genes listed for only part of it)]
Step 1: Acetyl-CoA + Oxaloacetate <=> Citrate. Citrate + CoA <=> Acetyl-CoA + H2O + Oxaloacetate (R00351, EC 2.3.3.1). Catalysed by citrate synthase: aarA (DSM112329_00545), citA (DSM112329_05196).
Step 2: Citrate <=> cis-Aconitate. Citrate <=> cis-Aconitate + H2O (R01325, EC 4.2.1.3). Catalysed by aconitate hydratase A / 2-methylisocitrate dehydratase: acn (DSM112329_00435).
Step 3: cis-Aconitate <=> Isocitrate. Isocitrate <=> cis-Aconitate + H2O (R01900, EC 4.2.1.3). Catalysed by aconitate hydratase A / 2-methylisocitrate dehydratase: acn.
Step 4: Isocitrate => Glyoxylate. Reaction R00479.
Step 5: Acetyl-CoA + Glyoxylate => (S)-Malate. L-Malyl-CoA <=> Acetyl-CoA + Glyoxylate (R00473, EC 4.1.3.24). Catalysed by malyl-CoA/(S)-citramalyl-CoA lyase: mcl (DSM112329_01759). Then: L-Malyl-CoA + H2O <=> (S)-Malate + CoA (R10612).
Step 6: (S)-Malate <=> Oxaloacetate. (S)-Malate + NAD+ <=> Oxaloacetate + NADH + H+ (R00342, EC 1.1.1.37). Catalysed by malate dehydrogenase: mdh_2 (DSM112329_04381).

[Reaction sequence 2]
Step 1: Propanoyl-CoA => (S)-Methylmalonyl-CoA. ATP + Propanoyl-CoA + HCO3- <=> ADP + Orthophosphate + (S)-Methylmalonyl-CoA (R01859, EC 6.4.1.3). Catalysed by acetyl-CoA/propionyl-CoA/long-chain acyl-CoA carboxylase, biotin carboxylase, biotin carboxyl carrier protein: carB_2 (DSM112329_05013).
Step 2: (S)-Methylmalonyl-CoA => (R)-Methylmalonyl-CoA. (R)-Methylmalonyl-CoA <=> (S)-Methylmalonyl-CoA (R02765, EC 5.1.99.1). Catalysed by methylmalonyl-CoA/ethylmalonyl-CoA epimerase: epi (DSM112329_05251).
Step 3: (R)-Methylmalonyl-CoA <=> Succinyl-CoA (R00833, EC 5.4.99.2). Catalysed by methylmalonyl-CoA mutase, N-terminal domain: mcm (DSM112329_03970), scpA_2 (DSM112329_04995); methylmalonyl-CoA mutase, C-terminal domain: mutB (DSM112329_03966).

[Further reactions]
* Acetyl-CoA => Acetoacetyl-CoA. 2 Acetyl-CoA <=> CoA + Acetoacetyl-CoA (R00238, EC 2.3.1.9). Catalysed by acetyl-CoA C-acetyltransferase: fadA_1 (DSM112329_00867).
* Crotonoyl-CoA => (2S)-Ethylmalonyl-CoA. (2S)-Ethylmalonyl-CoA + NADP+ <=> Crotonoyl-CoA + CO2 + NADPH + H+ (R09291, EC 1.3.1.85). Catalysed by crotonyl-CoA carboxylase/reductase: ccr_1 (DSM112329_01785).
* (2S)-Ethylmalonyl-CoA <=> (2R)-Ethylmalonyl-CoA (R09979, EC 5.1.99.1). Catalysed by methylmalonyl-CoA/ethylmalonyl-CoA epimerase: epi.
* (2R)-Ethylmalonyl-CoA <=> (2S)-Methylsuccinyl-CoA (R09292, EC 5.4.99.63). Catalysed by ethylmalonyl-CoA mutase: ecm (DSM112329_01773).
* L-erythro-3-Methylmalyl-CoA => Propanoyl-CoA + Glyoxylate. Propanoyl-CoA + Glyoxylate <=> L-erythro-3-Methylmalyl-CoA (R00934, EC 4.1.3.24). Catalysed by malyl-CoA/(S)-citramalyl-CoA lyase: mcl.
* Glycolate + Oxygen <=> Glyoxylate + Hydrogen peroxide (R00475, EC 1.1.3.15). Catalysed by glycolate dehydrogenase FAD-linked subunit: DSM112329_00394, DSM112329_05175.
* Hydrogen peroxide => Oxygen. 2 Hydrogen peroxide <=> Oxygen + 2 H2O (R00009, EC 1.11.1.6). Catalysed by catalase: DSM112329_00939.
* Glyoxylate + L-Glutamate => 2-Oxoglutarate + Glycine. Glycine + 2-Oxoglutarate <=> Glyoxylate + L-Glutamate (R00372, EC 2.6.1.44, 2.6.1.-). Catalysed by alanine-glyoxylate transaminase / serine-glyoxylate transaminase / serine-pyruvate transaminase: pucG (DSM112329_00535); 2-aminoadipate transaminase: lysN_1 (DSM112329_00971), lysN_2 (DSM112329_05120), lysN_3 (DSM112329_05453).
* Glyoxylate => Glycine. L-Alanine + Glyoxylate <=> Pyruvate + Glycine (R00369, EC 2.6.1.44, 2.6.1.-). Catalysed by alanine-glyoxylate transaminase / serine-glyoxylate transaminase / serine-pyruvate transaminase: pucG; 2-aminoadipate transaminase: lysN_1, lysN_2, lysN_3.
* Glycine => L-Serine. 5,10-Methylenetetrahydrofolate + Glycine + H2O <=> Tetrahydrofolate + L-Serine (R00945, EC 2.1.2.1). Catalysed by glycine hydroxymethyltransferase: glyA1 (DSM112329_01588).
* L-Serine + Glyoxylate <=> Hydroxypyruvate + Glycine (R00588, EC 2.6.1.45). Catalysed by alanine-glyoxylate transaminase / serine-glyoxylate transaminase / serine-pyruvate transaminase: pucG.
* Glycine => Ammonia. Glycine + Tetrahydrofolate + NAD+ <=> 5,10-Methylenetetrahydrofolate + Ammonia + CO2 + NADH + H+ (R01221, EC 1.4.1.27). Catalysed by glycine cleavage system P protein (glycine dehydrogenase) subunit 1: gcvPA (DSM112329_02182); glycine cleavage system T protein (aminomethyltransferase): gcvT_2 (DSM112329_02180); glycine cleavage system H protein: gcvH (DSM112329_02181).
* 2-Oxoglutarate + Glyoxylate => 2-Hydroxy-3-oxoadipate. 2-Hydroxy-3-oxoadipate + CO2 <=> 2-Oxoglutarate + Glyoxylate (R00474, EC 2.2.1.5). Catalysed by multifunctional 2-oxoglutarate metabolism enzyme: odhA (DSM112329_00507).
* Glycolate => Glyoxylate. Glycolate + Acceptor <=> Glyoxylate + Reduced acceptor (R00476, EC 1.1.99.14). Catalysed by glycolate dehydrogenase FAD-linked subunit: DSM112329_00394, DSM112329_05175.
* L-Glutamate => L-Glutamine. ATP + L-Glutamate + Ammonia <=> ADP + Orthophosphate + L-Glutamine (R00253, EC 6.3.1.2). Catalysed by glutamine synthetase: glnA_1 (DSM112329_01495), glnA_2 (DSM112329_03539), ipuC (DSM112329_03829).
* L-Glutamine + 2-Oxoglutarate => L-Glutamate. 2 L-Glutamate + 2 Oxidized ferredoxin <=> L-Glutamine + 2-Oxoglutarate + 2 Reduced ferredoxin + 2 H+ (R00021, EC 1.4.7.1). Catalysed by glutamate synthase (ferredoxin): gltB (DSM112329_03854).
* D-Glycerate <=> 2-Hydroxy-3-oxopropanoate. D-Glycerate + NAD+ <=> 2-Hydroxy-3-oxopropanoate + NADH + H+ (R01745, EC 1.1.1.60). Catalysed by 2-hydroxy-3-oxopropionate reductase: garR (DSM112329_03507).
* D-Glycerate <=> 2-Hydroxy-3-oxopropanoate. D-Glycerate + NADP+ <=> 2-Hydroxy-3-oxopropanoate + NADPH + H+ (R01747, EC 1.1.1.60). Catalysed by 2-hydroxy-3-oxopropionate reductase: garR.
* D-Glycerate => 2-Phospho-D-glycerate. D-Glycerate + ATP <=> 2-Phospho-D-glycerate + ADP (R08572, EC 2.7.1.165). Catalysed by glycerate 2-kinase: garK (DSM112329_05113).
* Acetate => Acetyl-CoA. ATP + Acetate + CoA <=> AMP + Diphosphate + Acetyl-CoA (R00235, EC 6.2.1.1). Catalysed by acetyl-CoA synthetase: acsA_1 (DSM112329_00616), acsA_2 (DSM112329_00647), acsA_3 (DSM112329_00843), acsA_5 (DSM112329_03813).
* N-Formylderivatives => Formate. 10-Formyltetrahydrofolate + H2O <=> Formate + Tetrahydrofolate (R00944, EC 3.5.1.10). Catalysed by formyltetrahydrofolate deformylase: purU (DSM112329_03102).

The pathway described above: Glyoxylate and dicarboxylate metabolism - Paraconexibacter sp. AEG42_29
KEGG pathway parq00630
Class: Metabolism > Carbohydrate metabolism
